Glutathione metabolism in Desulfovibrio intestinalis

Class: Sulfur metabolism. Proteins placed by automatic annotation (unreviewed entries).

Member: gamma-glutamyltransferase (EC 2.3.2.2); glutathione gamma-glutamate hydrolase (EC 3.4.19.13). Genes: HNQ38_001445 (A0A7W8C0J4)
  an N-terminal (5-L-glutamyl)-[peptide] + an alpha-amino acid = 5-L-glutamyl amino acid + an N-terminal L-alpha-aminoacyl-[peptide] [RHEA:23904]
  glutathione + H2O = L-cysteinylglycine + L-glutamate [RHEA:28807]
  an S-substituted glutathione + H2O = an S-substituted L-cysteinylglycine + L-glutamate [RHEA:59468]
